One subsystem of EMBL GEMs Mycobacterium sinense 852014 51077 SCH5608930 a, a genome-scale metabolic model of Mycobacterium sinense 852014 51077 SCH5608930 a: 9 reactions and 10 genes.
The model file names no subsystems; reactions are grouped by the subsystem or pathway that their identifiers have in BiGG, VMH, KEGG or MetaCyc, so a group may be only a fragment of its pathway.

1. Beta-D-Glucose-6-phosphate NADP+ 1-oxoreductase, EC 1.1.1.49
   NADP+ + Beta D glucose 6 phosphate -> 6-phospho-D-glucono-1,5-lactone + H+ + NADPH  (cytosol)
   Genes: WP_064853920.1

2. Glucose 6-phosphate dehydrogenase, EC 1.1.1.49
   D-Glucose 6-phosphate + NADP+ <-> 6-phospho-D-glucono-1,5-lactone + H+ + NADPH  (cytosol)
   Genes: WP_064853480.1 or WP_064853890.1 or WP_064853920.1

3. 6-phosphogluconolactonase, EC 3.1.1.31
   6-phospho-D-glucono-1,5-lactone + H2O -> 6-Phospho-D-gluconate + H+  (cytosol)
   Genes: WP_064853891.1

4. Phosphogluconate dehydrogenase, EC 1.1.1.44
   6-Phospho-D-gluconate + NADP+ -> CO2 + NADPH + D-Ribulose 5-phosphate  (cytosol)
   Genes: WP_064853481.1 or WP_064856599.1

5. Ribulose 5-phosphate 3-epimerase, EC 5.1.3.1
   D-Ribulose 5-phosphate <-> D-Xylulose 5-phosphate  (cytosol)
   Genes: WP_064853909.1

6. Transketolase, EC 2.2.1.1
   Alpha-D-Ribose 5-phosphate + D-Xylulose 5-phosphate <-> Glyceraldehyde 3-phosphate + Sedoheptulose 7-phosphate  (cytosol)
   Genes: WP_064853888.1

7. Transaldolase, EC 2.2.1.2
   Glyceraldehyde 3-phosphate + Sedoheptulose 7-phosphate <-> D-Erythrose 4-phosphate + D-Fructose 6-phosphate  (cytosol)
   Genes: WP_064853889.1

8. Transketolase, EC 2.2.1.1
   D-Erythrose 4-phosphate + D-Xylulose 5-phosphate <-> D-Fructose 6-phosphate + Glyceraldehyde 3-phosphate  (cytosol)
   Genes: WP_064853888.1

9. Ribose-5-phosphate isomerase, EC 5.3.1.6
   Alpha-D-Ribose 5-phosphate <-> D-Ribulose 5-phosphate  (cytosol)
   Genes: WP_064853426.1

Subsystem: Pentose phosphate pathway